MapMan bin: RNA biosynthesis > transcriptional regulation > Homeobox  transcription factor superfamily > transcription factor (LD)
Species: Allium sativum
Database: MapMan bin assignment (PLAZA 5.0)
Identifier: 15.5.3.9
Parent bin: RNA biosynthesis > transcriptional regulation > Homeobox  transcription factor superfamily

Genes assigned to this bin (1):
- Asa6G02241
